L-threonine biosynthesis in Arthrobacter crystallopoietes BAB-32

Class: Amino-acid biosynthesis. Proteins placed by automatic annotation (unreviewed entries).

Sub-pathway: L-threonine from L-aspartate
Step 1 of 5: aspartate kinase (EC 2.7.2.4). Genes: D477_002893 (N1V6G7)
  L-aspartate + ATP = 4-phospho-L-aspartate + ADP [RHEA:23776]
Step 2 of 5: aspartate-semialdehyde dehydrogenase (EC 1.2.1.11). Genes: asd (D477_013691, N1V0V6)
  L-aspartate 4-semialdehyde + phosphate + NADP(+) = 4-phospho-L-aspartate + NADPH + H(+) [RHEA:24284]
Step 3 of 5: homoserine dehydrogenase (EC 1.1.1.3). Genes: D477_015726 (N1V4Z9)
  L-homoserine + NAD(+) = L-aspartate 4-semialdehyde + NADH + H(+) [RHEA:15757]
  L-homoserine + NADP(+) = L-aspartate 4-semialdehyde + NADPH + H(+) [RHEA:15761]
Step 4 of 5: homoserine kinase (EC 2.7.1.39). Genes: thrB (D477_015736, N1UW88)
  L-homoserine + ATP = O-phospho-L-homoserine + ADP + H(+) [RHEA:13985]
Step 5 of 5: threonine synthase (EC 4.2.3.1). Genes: D477_015731 (N1UZV7)
  O-phospho-L-homoserine + H2O = L-threonine + phosphate [RHEA:10840]
